Pathway: DNA replication - Candidatus Phytoplasma oryzae
KEGG pathway poe03030
Organism: Candidatus Phytoplasma oryzae (Prokaryotes > Bacteria > Mycoplasmatota > Phytoplasma)
Derived from the reference map by orthology, which does not show that the pathway is active here.
Only part of this genome's gene assignments is listed here.
Class: Genetic Information Processing > Replication and repair

A complex network of interacting proteins and enzymes is required for DNA replication. Generally, DNA replication follows a multistep enzymatic pathway. At the DNA replication fork, a DNA helicase (DnaB or MCM complex) precedes the DNA synthetic machinery and unwinds the duplex parental DNA in cooperation with the SSB or RPA. On the leading strand, replication occurs continuously in a 5 to 3 direction, whereas on the lagging strand, DNA replication occurs discontinuously by synthesis and joining of short Okazaki fragments. In prokaryotes, the leading strand replication apparatus consists of a DNA polymerase (pol III core), a sliding clamp (beta), and a clamp loader (gamma delta complex). The DNA primase (DnaG) is needed to form RNA primers. Normally, during replication of the lagging-strand DNA template, an RNA primer is removed either by an RNase H or by the 5 to 3 exonuclease activity of DNA pol I, and the DNA ligase joins the Okazaki fragments. In eukaryotes, three DNA polymerases (alpha, delta, and epsilon) have been identified. DNA primase forms a permanent complex with DNA polymerase alpha. PCNA and RFC function as a clamp and a clamp loader. FEN 1 and RNase H1 remove the RNA from the Okazaki fragments and DNA ligase I joins the DNA.

Genes
* ligA (PIE28_00940): DNA ligase (NAD+) [K01972; EC 6.5.1.2]
* dnaB (PIE28_00720): replicative DNA helicase [K02314; EC 5.6.2.3]
* dnaB (PIE28_01985): replicative DNA helicase [K02314; EC 5.6.2.3]
* dnaN (PIE28_00685): DNA polymerase III subunit beta [K02338; EC 2.7.7.7]
* ssb (PIE28_00705): single-strand DNA-binding protein [K03111]
